A KEGG organism pathway
Organism: Numenius arquata (Eurasian curlew) (Eukaryotes > Animals > Birds > other Neoaves)
Genes are placed on KEGG's reference pathway by orthology. The organism may not use every step.
Only part of this genome's gene assignments is listed here.

## Reaction sequence 1 (genes listed for only part of it)
Step 1: L-Leucine <=> 4-Methyl-2-oxopentanoate. L-Leucine + 2-Oxoglutarate <=> 4-Methyl-2-oxopentanoate + L-Glutamate (R01090, EC 2.6.1.42). Catalysed by branched-chain amino acid aminotransferase: BCAT1 (141475285).
Step 2: 4-Methyl-2-oxopentanoate + Enzyme N6-(lipoyl)lysine => [Dihydrolipoyllysine-residue (2-methylpropanoyl)transferase] S-(3-methylbutanoyl)dihydrolipoyllysine. 4-Methyl-2-oxopentanoate + Thiamin diphosphate <=> 3-Methyl-1-hydroxybutyl-ThPP + CO2 (R07601, EC 1.2.4.4). Catalysed by 2-oxoisovalerate dehydrogenase E1 component subunit beta: BCKDHB (141466404). Then: 3-Methyl-1-hydroxybutyl-ThPP + Enzyme N6-(lipoyl)lysine <=> [Dihydrolipoyllysine-residue (2-methylpropanoyl)transferase] S-(3-methylbutanoyl)dihydrolipoyllysine + Thiamin diphosphate (R07602, EC 1.2.4.4). Catalysed by 2-oxoisovalerate dehydrogenase E1 component subunit beta: BCKDHB.
Step 3: [Dihydrolipoyllysine-residue (2-methylpropanoyl)transferase] S-(3-methylbutanoyl)dihydrolipoyllysine => 3-Methylbutanoyl-CoA + Enzyme N6-(dihydrolipoyl)lysine. 3-Methylbutanoyl-CoA + Enzyme N6-(dihydrolipoyl)lysine <=> CoA + [Dihydrolipoyllysine-residue (2-methylpropanoyl)transferase] S-(3-methylbutanoyl)dihydrolipoyllysine (R04097, EC 2.3.1.168). Catalysed by 2-oxoisovalerate dehydrogenase E2 component (dihydrolipoyl transacylase): DBT (141466977).
Step 4: Enzyme N6-(dihydrolipoyl)lysine => Enzyme N6-(lipoyl)lysine. Enzyme N6-(dihydrolipoyl)lysine + NAD+ <=> Enzyme N6-(lipoyl)lysine + NADH + H+ (R07618, EC 1.8.1.4). Catalysed by dihydrolipoyl dehydrogenase: DLD (141462646).
Step 5: From the product of step 3: 3-Methylbutanoyl-CoA => 3-Methylcrotonyl-CoA. Reaction R04095.
Step 6: 3-Methylcrotonyl-CoA => 3-Methylglutaconyl-CoA. ATP + 3-Methylcrotonyl-CoA + HCO3- <=> ADP + Orthophosphate + 3-Methylglutaconyl-CoA (R04138, EC 6.4.1.4). Catalysed by 3-methylcrotonyl-CoA carboxylase beta subunit: 141467115, MCCC2 (141476896).
Step 7: 3-Methylglutaconyl-CoA <=> (S)-3-Hydroxy-3-methylglutaryl-CoA. (S)-3-Hydroxy-3-methylglutaryl-CoA <=> 3-Methylglutaconyl-CoA + H2O (R02085, EC 4.2.1.18). Catalysed by methylglutaconyl-CoA hydratase: AUH (141476883).
Step 8: (S)-3-Hydroxy-3-methylglutaryl-CoA => Acetoacetate. (S)-3-Hydroxy-3-methylglutaryl-CoA <=> Acetyl-CoA + Acetoacetate (R01360, EC 4.1.3.4). Catalysed by hydroxymethylglutaryl-CoA lyase: HMGCLL1 (141468294), HMGCL (141474164).

## Reaction sequence 2 (genes listed for only part of it)
Step 1: Propanoyl-CoA => (S)-Methylmalonyl-CoA. ATP + Propanoyl-CoA + HCO3- <=> ADP + Orthophosphate + (S)-Methylmalonyl-CoA (R01859, EC 6.4.1.3). Catalysed by propionyl-CoA carboxylase alpha subunit: PCCA (141470676); propionyl-CoA carboxylase beta subunit: PCCB (141468224).
Step 2: (S)-Methylmalonyl-CoA <=> (R)-Methylmalonyl-CoA. Reaction R02765.
Step 3: (R)-Methylmalonyl-CoA <=> Succinyl-CoA (R00833, EC 5.4.99.2). Catalysed by methylmalonyl-CoA mutase: MMUT (141468308).

## Further reactions
  3-Methyl-2-oxobutanoic acid + Thiamin diphosphate => 2-Methyl-1-hydroxypropyl-ThPP. 3-Methyl-2-oxobutanoic acid + Thiamin diphosphate <=> 2-Methyl-1-hydroxypropyl-ThPP + CO2 (R07599, EC 1.2.4.4). Catalysed by 2-oxoisovalerate dehydrogenase E1 component subunit beta: BCKDHB.
  2-Methyl-1-hydroxypropyl-ThPP + Enzyme N6-(lipoyl)lysine <=> [Dihydrolipoyllysine-residue (2-methylpropanoyl)transferase] S-(2-methylpropanoyl)dihydrolipoyllysine + Thiamin diphosphate (R07600, EC 1.2.4.4). Catalysed by 2-oxoisovalerate dehydrogenase E1 component subunit beta: BCKDHB.
  (S)-3-Methyl-2-oxopentanoic acid + Thiamin diphosphate => 2-Methyl-1-hydroxybutyl-ThPP. (S)-3-Methyl-2-oxopentanoic acid + Thiamin diphosphate <=> 2-Methyl-1-hydroxybutyl-ThPP + CO2 (R07603, EC 1.2.4.4). Catalysed by 2-oxoisovalerate dehydrogenase E1 component subunit beta: BCKDHB.
  Enzyme N6-(lipoyl)lysine + 2-Methyl-1-hydroxybutyl-ThPP => [Dihydrolipoyllysine-residue (2-methylpropanoyl)transferase] S-(2-methylbutanoyl)dihydrolipoyllysine + Thiamin diphosphate. 2-Methyl-1-hydroxybutyl-ThPP + Enzyme N6-(lipoyl)lysine <=> [Dihydrolipoyllysine-residue (2-methylpropanoyl)transferase] S-(2-methylbutanoyl)dihydrolipoyllysine + Thiamin diphosphate (R07604, EC 1.2.4.4). Catalysed by 2-oxoisovalerate dehydrogenase E1 component subunit beta: BCKDHB.
  [Dihydrolipoyllysine-residue (2-methylpropanoyl)transferase] S-(2-methylbutanoyl)dihydrolipoyllysine => (S)-2-Methylbutanoyl-CoA + Enzyme N6-(dihydrolipoyl)lysine. (S)-2-Methylbutanoyl-CoA + Enzyme N6-(dihydrolipoyl)lysine <=> CoA + [Dihydrolipoyllysine-residue (2-methylpropanoyl)transferase] S-(2-methylbutanoyl)dihydrolipoyllysine (R03174, EC 2.3.1.168). Catalysed by 2-oxoisovalerate dehydrogenase E2 component (dihydrolipoyl transacylase): DBT.
  (S)-2-Methylbutanoyl-CoA => 2-Methylbut-2-enoyl-CoA. (S)-2-Methylbutanoyl-CoA + Acceptor <=> 2-Methylbut-2-enoyl-CoA + Reduced acceptor (R03172, EC 1.3.8.1, 1.3.8.5). Catalysed by butyryl-CoA dehydrogenase: ACADS (141472362); short-chain 2-methylacyl-CoA dehydrogenase: ACADSB (141472249).
  2-Methylbut-2-enoyl-CoA => (2S,3S)-3-Hydroxy-2-methylbutanoyl-CoA. (2S,3S)-3-Hydroxy-2-methylbutanoyl-CoA <=> 2-Methylbut-2-enoyl-CoA + H2O (R04204, EC 4.2.1.17). Catalysed by enoyl-CoA hydratase: ECHS1 (141469275); enoyl-CoA hydratase / 3-hydroxyacyl-CoA dehydrogenase / 3,2-trans-enoyl-CoA isomerase: EHHADH (141468362); enoyl-CoA hydratase / long-chain 3-hydroxyacyl-CoA dehydrogenase: HADHA (141468793).
  (2S,3S)-3-Hydroxy-2-methylbutanoyl-CoA <=> 2-Methylacetoacetyl-CoA. (2S,3S)-3-Hydroxy-2-methylbutanoyl-CoA + NAD+ <=> 2-Methylacetoacetyl-CoA + NADH + H+ (R04203, EC 1.1.1.35). Catalysed by 3-hydroxyacyl-CoA dehydrogenase: HADH (141464494); enoyl-CoA hydratase / 3-hydroxyacyl-CoA dehydrogenase / 3,2-trans-enoyl-CoA isomerase: EHHADH.
  2-Methylacetoacetyl-CoA => Propanoyl-CoA + Acetyl-CoA. Propanoyl-CoA + Acetyl-CoA <=> CoA + 2-Methylacetoacetyl-CoA (R00927, EC 2.3.1.16). Catalysed by acetyl-CoA acyltransferase: HADHB (141468796); acetyl-CoA acyltransferase 1: ACAA1 (141470707).
  Acetyl-CoA <=> Acetoacetyl-CoA. 2 Acetyl-CoA <=> CoA + Acetoacetyl-CoA (R00238, EC 2.3.1.16, 2.3.1.9). Catalysed by acetyl-CoA C-acetyltransferase: ACAT2 (141462445), ACAT1 (141471953); acetyl-CoA acyltransferase: HADHB; acetyl-CoA acyltransferase 1: ACAA1.
  Acetyl-CoA + Acetoacetyl-CoA => (S)-3-Hydroxy-3-methylglutaryl-CoA. (S)-3-Hydroxy-3-methylglutaryl-CoA + CoA <=> Acetyl-CoA + H2O + Acetoacetyl-CoA (R01978, EC 2.3.3.10). Catalysed by hydroxymethylglutaryl-CoA synthase: HMGCS2 (141467373), 141476629, HMGCS1 (141477211).
  [Dihydrolipoyllysine-residue (2-methylpropanoyl)transferase] S-(2-methylpropanoyl)dihydrolipoyllysine => 2-Methylpropanoyl-CoA + Enzyme N6-(dihydrolipoyl)lysine. 2-Methylpropanoyl-CoA + Enzyme N6-(dihydrolipoyl)lysine <=> CoA + [Dihydrolipoyllysine-residue (2-methylpropanoyl)transferase] S-(2-methylpropanoyl)dihydrolipoyllysine (R02662, EC 2.3.1.168). Catalysed by 2-oxoisovalerate dehydrogenase E2 component (dihydrolipoyl transacylase): DBT.
  2-Methylpropanoyl-CoA => 2-Methylprop-2-enoyl-CoA. 2-Methylpropanoyl-CoA + Acceptor <=> 2-Methylprop-2-enoyl-CoA + Reduced acceptor (R02661, EC 1.3.8.1, 1.3.8.5). Catalysed by butyryl-CoA dehydrogenase: ACADS; short-chain 2-methylacyl-CoA dehydrogenase: ACADSB.
  2-Methylprop-2-enoyl-CoA => (S)-3-Hydroxyisobutyryl-CoA. 2-Methylprop-2-enoyl-CoA + H2O <=> (S)-3-Hydroxyisobutyryl-CoA (R04224, EC 4.2.1.17). Catalysed by enoyl-CoA hydratase: ECHS1; enoyl-CoA hydratase / 3-hydroxyacyl-CoA dehydrogenase / 3,2-trans-enoyl-CoA isomerase: EHHADH; enoyl-CoA hydratase / long-chain 3-hydroxyacyl-CoA dehydrogenase: HADHA.
  (S)-3-Hydroxyisobutyryl-CoA => (S)-3-Hydroxyisobutyrate. (S)-3-Hydroxyisobutyryl-CoA + H2O <=> CoA + (S)-3-Hydroxyisobutyrate (R05064, EC 3.1.2.4). Catalysed by 3-hydroxyisobutyryl-CoA hydrolase: HIBCH (141463145).
  (S)-3-Hydroxyisobutyrate <=> (S)-Methylmalonate semialdehyde. (S)-3-Hydroxyisobutyrate + NAD+ <=> (S)-Methylmalonate semialdehyde + NADH + H+ (R05066, EC 1.1.1.31). Catalysed by 3-hydroxyisobutyrate dehydrogenase: HIBADH (141466386).
  (S)-Methylmalonate semialdehyde => Methylmalonate. (S)-Methylmalonate semialdehyde + NAD+ + H2O <=> Methylmalonate + NADH + H+ (R03869, EC 1.2.1.3). Catalysed by aldehyde dehydrogenase family 9 member A1: ALDH9A1 (141467188); aldehyde dehydrogenase family 7 member A1: ALDH7A1 (141476891).
  Methylmalonate => (R)-Methylmalonyl-CoA. Methylmalonate + CoA + ATP <=> (R)-Methylmalonyl-CoA + AMP + Diphosphate (R03383, EC 6.2.1.-). Catalysed by malonyl-CoA/methylmalonyl-CoA synthetase: ACSF3 (141471423).
  3-Methylcrotonyl-CoA <=> 3-Hydroxyisovaleryl-CoA. 3-Hydroxyisovaleryl-CoA <=> 3-Methylcrotonyl-CoA + H2O (R04137, EC 4.2.1.17). Catalysed by enoyl-CoA hydratase: ECHS1; enoyl-CoA hydratase / 3-hydroxyacyl-CoA dehydrogenase / 3,2-trans-enoyl-CoA isomerase: EHHADH; enoyl-CoA hydratase / long-chain 3-hydroxyacyl-CoA dehydrogenase: HADHA.
  Acetoacetate <=> Acetoacetyl-CoA. Succinyl-CoA + Acetoacetate <=> Succinate + Acetoacetyl-CoA (R00410, EC 2.8.3.5). Catalysed by 3-oxoacid CoA-transferase: OXCT1 (141477625).
  Acetoacetate => Acetoacetyl-CoA. ATP + Acetoacetate + CoA <=> AMP + Diphosphate + Acetoacetyl-CoA (R01357, EC 6.2.1.16). Catalysed by acetoacetyl-CoA synthetase: AACS (141472438).
  L-Valine <=> 3-Methyl-2-oxobutanoic acid. L-Valine + 2-Oxoglutarate <=> 3-Methyl-2-oxobutanoic acid + L-Glutamate (R01214, EC 2.6.1.42). Catalysed by branched-chain amino acid aminotransferase: BCAT1.
  (R)-3-Amino-2-methylpropanoate <=> 2-Methyl-3-oxopropanoate. (R)-3-Amino-2-methylpropanoate + Pyruvate <=> 2-Methyl-3-oxopropanoate + L-Alanine (R02050, EC 2.6.1.40). Catalysed by alanine-glyoxylate transaminase / (R)-3-amino-2-methylpropionate-pyruvate transaminase: AGXT2 (141477109).
  2-Methyl-3-oxopropanoate => Propanoyl-CoA. 2-Methyl-3-oxopropanoate + CoA + NAD+ <=> Propanoyl-CoA + CO2 + NADH + H+ (R00922, EC 1.2.1.27). Catalysed by malonate-semialdehyde dehydrogenase (acetylating) / methylmalonate-semialdehyde dehydrogenase: ALDH6A1 (141466227).
  L-Isoleucine <=> (S)-3-Methyl-2-oxopentanoic acid. L-Isoleucine + 2-Oxoglutarate <=> (S)-3-Methyl-2-oxopentanoic acid + L-Glutamate (R02199, EC 2.6.1.42). Catalysed by branched-chain amino acid aminotransferase: BCAT1.
  L-3-Aminoisobutanoate <=> (S)-Methylmalonate semialdehyde. L-3-Aminoisobutanoate + 2-Oxoglutarate <=> (S)-Methylmalonate semialdehyde + L-Glutamate (R04188, EC 2.6.1.22). Catalysed by 4-aminobutyrate aminotransferase / (S)-3-amino-2-methylpropionate transaminase: ABAT (141471614).

This pathway is Valine, leucine and isoleucine degradation - Numenius arquata (Eurasian curlew).
KEGG pathway narq00280
Class: Metabolism > Amino acid metabolism
